AGORA2 Culturomica massiliensis DSM 103121: Purine catabolism
Organism: Culturomica massiliensis DSM 103121
9 reactions and 8 genes.

1. 5-Nucleotidase (IMP) (NTD11), EC 3.1.3.5, 3.1.3.99
   H2O + IMP -> Inosine + phosphate  (cytosol)
   Genes: BN8908_RS08335 or BN8908_RS17485 or BN8908_RS04515

2. Purine-Nucleoside Phosphorylase (Inosine) (PUNP5), EC 2.4.2.1, 2.4.2.15
   Inosine + phosphate <-> Hypoxanthine + alpha-D-Ribose 1-phosphate  (cytosol)
   Genes: BN8908_RS16525 or BN8908_RS17855

3. Purine-Nucleoside Phosphorylase (Deoxyinosine) (PUNP6), EC 2.4.2.1, 2.4.2.4
   Deoxyinosine + phosphate <-> 2-Deoxy-D-ribose 1-phosphate + Hypoxanthine  (cytosol)
   Genes: BN8908_RS17855 or BN8908_RS16525

4. Purine-Nucleoside Phosphorylase (Deoxyadenosine) (PUNP2), EC 2.4.2.1
   2-deoxyadenosine + phosphate <-> 2-Deoxy-D-ribose 1-phosphate + Adenine  (cytosol)
   Genes: BN8908_RS17855 or BN8908_RS16525

5. Purine-Nucleoside Phosphorylase (Deoxyguanosine) (PUNP4), EC 2.4.2.1, 2.4.2.4
   Deoxyguanosine + phosphate <-> 2-Deoxy-D-ribose 1-phosphate + Guanine  (cytosol)
   Genes: BN8908_RS16525 or BN8908_RS17855

6. Guanine Deaminase (GUAD), EC 3.5.4.3
   Guanine + H2O + H+ -> Ammonium + Xanthine  (cytosol)
   Genes: BN8908_RS04490

7. xanthine phosphoribosyltransferase (XPPT), EC 2.4.2.22, 2.4.2.8
   5-Phospho-alpha-D-ribose 1-diphosphate + Xanthine -> Diphosphate + Xanthosine 5-phosphate  (cytosol)
   Genes: BN8908_RS03030

8. Purine-Nucleoside Phosphorylase (Guanosine) (PUNP3), EC 2.4.2.1, 2.4.2.15
   Guanosine + phosphate <-> Guanine + alpha-D-Ribose 1-phosphate  (cytosol)
   Genes: BN8908_RS16525 or BN8908_RS17855

9. Guanosine 5-Triphosphate Pyrophosphohydrolase (r0119), EC 3.6.1.19
   GTP + H2O -> GMP + H+ + Diphosphate  (cytosol)
   Genes: BN8908_RS03470

Genes: BN8908_RS04490, BN8908_RS08335, BN8908_RS17485, BN8908_RS04515, BN8908_RS17855, BN8908_RS16525, BN8908_RS03030, BN8908_RS03470